Nicotinate and nicotinamide metabolism - Miscanthus floridulus
KEGG pathway mflo00760
Organism: Miscanthus floridulus (Eukaryotes > Plants > Monocots > Grass family)
Projected from a reference pathway through KEGG orthologs, so not all of it need apply to this organism.
Class: Metabolism > Metabolism of cofactors and vitamins

## NAD biosynthesis, aspartate => quinolinate => NAD (module M00115, complete in this genome)
(1) L-Aspartate => Iminoaspartate. L-Aspartate + Oxygen <=> Iminoaspartate + Hydrogen peroxide (R00481, EC 1.4.3.16). Catalysed by L-aspartate oxidase: 136466608, 136475611.
(2) Iminoaspartate => Quinolinate. Quinolinate + 2 H2O + Orthophosphate <=> Iminoaspartate + Glycerone phosphate (R04292, EC 2.5.1.72). Catalysed by quinolinate synthase: 136507936.
(3) Quinolinate => Nicotinate D-ribonucleotide. Nicotinate D-ribonucleotide + Diphosphate + CO2 <=> Quinolinate + 5-Phospho-alpha-D-ribose 1-diphosphate (R03348, EC 2.4.2.19). Catalysed by nicotinate-nucleotide pyrophosphorylase (carboxylating): 136546716, 136552281.
(4) Nicotinate D-ribonucleotide <=> Deamino-NAD+. ATP + Nicotinate D-ribonucleotide <=> Diphosphate + Deamino-NAD+ (R03005, EC 2.7.7.1, 2.7.7.18). Catalysed by nicotinamide mononucleotide adenylyltransferase: 136467972, 136475186, 136478335.
(5) Deamino-NAD+ => NAD+. ATP + Deamino-NAD+ + L-Glutamine + H2O <=> AMP + Diphosphate + NAD+ + L-Glutamate (R00257, EC 6.3.5.1). Catalysed by NAD+ synthase (glutamine-hydrolysing): 136541640, 136541674, 136551311.

## Further reactions
  Nicotinate D-ribonucleotide <=> Nicotinate. Nicotinate D-ribonucleotide + Diphosphate + ADP + Orthophosphate <=> Nicotinate + 5-Phospho-alpha-D-ribose 1-diphosphate + ATP + H2O + H+ (R01724, EC 6.3.4.21). Catalysed by nicotinate phosphoribosyltransferase: 136494947, 136497177, 136504189, 136504270, 136514199.
  Nicotinate D-ribonucleotide => Nicotinate D-ribonucleoside. Nicotinate D-ribonucleotide + H2O <=> Nicotinate D-ribonucleoside + Orthophosphate (R03346, EC 3.1.3.5). Catalysed by 5'/3'-nucleotidase: 136452778, 136452820, 136456445, 136549530.
  Nicotinate D-ribonucleoside => Nicotinate. Nicotinate D-ribonucleoside + H2O <=> Nicotinate + D-Ribose (R10046, EC 3.2.2.3). Catalysed by uridine nucleosidase: 136451833, 136457964, 136472994, 136473047, 136500379, 136551467.
  Deamino-NAD+ => Nicotinate D-ribonucleotide. Deamino-NAD+ + H2O <=> AMP + Nicotinate D-ribonucleotide (R03004, EC 3.6.1.22, 3.6.1.9). Catalysed by ectonucleotide pyrophosphatase/phosphodiesterase family member 1/3: 136451442; NAD+ diphosphatase: 136520810, 136527763; ADP-ribose/NAD+ diphosphatase: 136519800, 136520870, 136527350, 136527480.
  Nicotinamide => Nicotinate. Nicotinamide + H2O <=> Nicotinate + Ammonia (R01268, EC 3.5.1.19). Catalysed by nicotinamidase: 136462299, 136463754, 136474185; nicotinamidase: 136497886.
  NAD+ => Nicotinamide D-ribonucleotide. NAD+ + H2O <=> AMP + Nicotinamide D-ribonucleotide (R00103, EC 3.6.1.22, 3.6.1.9). Catalysed by ectonucleotide pyrophosphatase/phosphodiesterase family member 1/3: 136451442; NAD+ diphosphatase: 136520810, 136527763; ADP-ribose/NAD+ diphosphatase: 136519800, 136520870, 136527350, 136527480.
  Nicotinamide D-ribonucleotide <=> NAD+. ATP + Nicotinamide D-ribonucleotide <=> Diphosphate + NAD+ (R00137, EC 2.7.7.1, 2.7.7.18). Catalysed by nicotinamide mononucleotide adenylyltransferase: 136467972, 136475186, 136478335.
  NAD+ => NADP+. ATP + NAD+ <=> ADP + NADP+ (R00104, EC 2.7.1.23). Catalysed by NAD+ kinase: 136451116, 136457143, 136457219, 136483630, 136483631, 136483634, 136511885, 136512003, 136514877, 136541878, 136551636.
  NAD+ => Nicotinamide. NAD+ + Histone N6-acetyl-L-lysine + H2O <=> Nicotinamide + Histone-L-lysine + O-Acetyl-ADP-ribose + H+ (R10633, EC 2.3.1.286). Catalysed by NAD-dependent protein deacetylase/lipoamidase sirtuin 4: 136508334; NAD-dependent protein deacetylase sirtuin 6: 136490807, 136490819.
  NAD+ => Nicotinamide. NAD+ + Protein N6-acetyl-L-lysine + H2O <=> Nicotinamide + Protein lysine + O-Acetyl-ADP-ribose + H+ (R10634, EC 2.3.1.286). Catalysed by NAD-dependent protein deacetylase/lipoamidase sirtuin 4: 136508334; NAD-dependent protein deacetylase sirtuin 6: 136490807, 136490819.
  Nicotinamide D-ribonucleotide => Nicotinamide-beta-riboside. Nicotinamide D-ribonucleotide + H2O <=> Nicotinamide-beta-riboside + Orthophosphate (R02323, EC 3.1.3.5). Catalysed by 5'/3'-nucleotidase: 136452778, 136452820, 136456445, 136549530.
  Nicotinamide-beta-riboside => Nicotinamide. Nicotinamide-beta-riboside + H2O <=> Nicotinamide + D-Ribose (R01273, EC 3.2.2.3). Catalysed by uridine nucleosidase: 136451833, 136457964, 136472994, 136473047, 136500379, 136551467.

## Modules complete in this genome
  NAD biosynthesis, aspartate => quinolinate => NAD (M00115)
